Acarbose and validamycin biosynthesis - Sulfolobales archaeon HS-7
KEGG pathway sahs00525
Organism: Sulfolobales archaeon HS-7 (Prokaryotes > Archaea > Thermoproteota > unclassified Sulfolobales)
Projected from a reference pathway through KEGG orthologs, so not all of it need apply to this organism.
Class: Metabolism > Biosynthesis of other secondary metabolites

[Reactions]
* D-Glucose 1-phosphate => dTDP-glucose. dTTP + D-Glucose 1-phosphate <=> Diphosphate + dTDP-glucose (R02328, EC 2.7.7.24). Catalysed by glucose-1-phosphate thymidylyltransferase: HS7_05190, HS7_06440; UDP-N-acetylglucosamine diphosphorylase / glucose-1-phosphate thymidylyltransferase / UDP-N-acetylgalactosamine diphosphorylase / glucosamine-1-phosphate N-acetyltransferase / galactosamine-1-phosphate N-acetyltransferase: HS7_08090.
* dTDP-glucose => dTDP-4-oxo-6-deoxy-D-glucose. dTDP-glucose <=> dTDP-4-oxo-6-deoxy-D-glucose + H2O (R06513, EC 4.2.1.46). Catalysed by dTDP-glucose 4,6-dehydratase: HS7_05200.

[Compounds on the reference map, across all species]
D-Glucose 1-phosphate; dTDP-glucose; dTDP-4-amino-4,6-dideoxy-D-glucose; Acarbose; dTDP-4-oxo-6-deoxy-D-glucose; Validamycin A; 2-epi-5-epi-Valiolone; 2-epi-5-epi-Valiolone 7-phosphate; 5-epi-Valiolone 7-phosphate; 5-epi-Valiolone; 2-Keto-5-epi-valiolone; Valienone; Valienone 7-phosphate; Salbostatin; Cetoniacytone A; Validoxylamine A; alpha-D-Sedoheptulopyranose 7-phosphate; Acarbose 7IV-phosphate; 5-epi-Valiolol 7-phosphate; 1-epi-Valienol 7-phosphate; 1,7-Diphospho-1-epi-valienol; NDP-1-epi-valienol 7-phosphate; dTDP-acarviose-7-phosphate; 1-epi-Valienol 1-phosphate; NDP-1-epi-valienol; Salbostatin 6'-phosphate; Validamine 7-phosphate; Validone 7-phosphate; Validoxylamine A 7'-phosphate; 2-Amino-5-epi-valiolone; 2-Aminovalienone; Cetoniacytone B; Validamycin B; Valienol 1-phosphate; GDP-valienol; Valienol 7-phosphate

[Related pathways]
* Pentose phosphate pathway; Amino sugar and nucleotide sugar metabolism
